Organism: Methanomassiliicoccaceae archaeon DOK, genome GCA_009911715.1 (Thermoplasmatota); 2 of 6 orthologous groups of one pathway present.

- PpsA, Phosphoenolpyruvate synthase/pyruvate phosphate dikinase (COG0574; EC 2.7.9.1;EC 2.7.9.2): JS82_01980 (QHK16962.1, 775 aa)
  pyruvate + phosphate + ATP = phosphoenolpyruvate + AMP + diphosphate + H(+); pyruvate + ATP + H2O = phosphoenolpyruvate + AMP + phosphate + 2 H(+)
- SuhB, Archaeal fructose-1,6-bisphosphatase (COG0483; EC 3.1.3.11): JS82_03060 (QHK17150.1, 267 aa), JS82_03955 (QHK17301.1, 260 aa), JS82_08845 (QHK18443.1, 532 aa)
  beta-D-fructose 1,6-bisphosphate + H2O = beta-D-fructose 6-phosphate + phosphate
Not found in this genome: PckA (COG1866), PckG (COG1274), Fbp (COG0158), FbpC (COG3855)

Pathway or system: Gluconeogenesis.
